One subsystem of Gut microbiome atlas model msp_0491, a genome-scale metabolic model of unclassified Clostridiales 4 (metagenomic species pangenome msp_0491): 16 reactions.
The model file names no subsystems; reactions are grouped by the subsystem or pathway that their identifiers have in BiGG, VMH, KEGG or MetaCyc, so a group may be only a fragment of its pathway.

1. 5-Aminolevulinate hydro-lyase(adding 5-aminolevulinate and, EC 4.2.1.24
   2 5-Aminolevulinate → 2 H2O + H+ + Porphobilinogen  (cytosol)

2. Porphobilinogen ammonia-lyase (polymerizing), EC 2.5.1.61, 4.3.1.8
   H2O + 4 Porphobilinogen → 4 NH3 + Hydroxymethylbilane  (cytosol)

3. Hydroxymethylbilane hydro-lyase(cyclizing), EC 4.2.1.75
   Hydroxymethylbilane ⇌ H2O + UroporphyrinogenIII  (cytosol)

4. Protoporphyrin ferro-lyase, EC 4.99.1.1
   Protoporphyrin + Fe2+ → Heme + 2 H+  (cytosol)

5. (S)-4-Amino-5-oxopentanoate 4,5-aminomutase, EC 5.4.3.8
   5-Aminolevulinate ⇌ L-Glutamate1-semialdehyde  (cytosol)

6. L-glutamate-semialdehyde: NADP+, EC 1.2.1.70
   NADPH + H+ + L-Glutamyl-tRNA-Glu ⇌ NADP + L-Glutamate1-semialdehyde + tRNA-Glu  (cytosol)

7. L-Glutamate:tRNA(Glu) ligase (AMP-forming), EC 6.1.1.17, 6.1.1.24
   ATP + L-Glutamate + H+ + tRNA-Glu → PPi + AMP + L-Glutamyl-tRNA-Glu  (cytosol)

8. alpha-ribazole 5-phosphate phosphatase, EC 3.1.3.73
   H2O + alpha-Ribazole 5'-phosphate → Phosphate + H+ + alpha-Ribazole  (cytosol)

9. Adenosyl cobinamide kinase, EC 2.7.1.156
   ADP + H+ + Adenosyl cobinamide phosphate → ATP + Adenosyl cobinamide  (cytosol)

10. ATP:cobinamide Cobeta-adenosyltransferase, EC 2.5.1.17
   Triphosphate + Adenosyl cobinamide → ATP + Cobinamide  (cytosol)

11. Adenosyl cobinamide phosphate guanyltransferase, EC 2.7.7.62
   GTP + H+ + Adenosyl cobinamide phosphate ⇌ PPi + Adenosylcobinamide-GDP  (cytosol)

12. rxn04413, EC 2.7.1.156
   GDP + H+ + Adenosyl cobinamide phosphate → GTP + Adenosyl cobinamide  (cytosol)

13. rxn07587, EC 2.1.1.195
   S-Adenosyl-homocysteine + H+ + Cobalt-precorrin 6 → S-Adenosyl-L-methionine + Cobalt-precorrin 5B  (cytosol)

14. coproporphyrinogen-III:S-adenosyl-L-methionine, EC 1.3.99.22
   2 S-Adenosyl-L-methionine + CoproporphyrinogenIII ⇌ 2 CO2 + 2 L-Methionine + ProtoporphyrinogenIX + 2 5'-Deoxyadenosine  (cytosol)

15. cob(I)alamin adenosyltransferase, EC 2.5.1.17
   ATP + Cbl ⇌ Calomide + Triphosphate  (cytosol)

16. ATP:cob(I)yrinic acid-a,c-diamide Cobeta-adenosyltransferase, EC 2.5.1.17
   Triphosphate + Adenosyl cobyrinate diamide → ATP + Cob(I)yrinate diamide  (cytosol)

Subsystem: Porphyrin and chlorophyll metabolism